Organism: Tripterygium wilfordii
Source: MapMan bin assignment (PLAZA 5.0)

Receptor protein (5):
TWI36G0233, TWI79G1359, TWI36G1281, TWI18G1312, TWI18G0933

Transducer (12):
TWI63G1441, TWI75G1191, TWI12G0025, TWI63G1532, TWI73G0342, TWI34G1910, TWI14G0158, TWI12G0413, TWI34G0670, TWI12G0066, TWI75G1846, TWI09G0272

Signalling pathway activator (1):
TWI14G0109

B-type ARR response activator (11):
TWI36G1368, TWI34G0124, TWI74G1239, TWI34G0993, TWI39G1247, TWI53G1389, TWI32G1028, TWI34G0157, TWI73G0501, TWI09G1352, TWI74G1594

A-type ARR response negative regulator (11):
TWI77G0159, TWI63G0173, TWI32G1316, TWI56G0358, TWI74G1431, TWI38G1009, TWI09G0744, TWI18G0009, TWI60G1624, TWI34G0040, TWI73G1032

MapMan bin: Phytohormone action > cytokinin > perception and signal transduction
Identifier: 11.4.2
Parent bin: Phytohormone action > cytokinin
Child terms with annotated genes: Phytohormone action > cytokinin > perception and signal transduction > receptor protein (AHK) (5); Phytohormone action > cytokinin > perception and signal transduction > signal transducer (AHP) (12); Phytohormone action > cytokinin > perception and signal transduction > signalling pathway activator (CKI1) (1); Phytohormone action > cytokinin > perception and signal transduction > B-type ARR response activator (11); Phytohormone action > cytokinin > perception and signal transduction > A-type ARR response negative regulator (11)
